Organism: Streptomyces monashensis. Proteins placed by automatic annotation (unreviewed entries).

Sub-pathway: dUMP from dCTP
Step 1 of 1: dCTP deaminase (dUMP-forming) (EC 3.5.4.30). Genes: dcd (BIV23_31005, A0A1S2PXN5)
  dCTP + 2 H2O = dUMP + NH4(+) + diphosphate [RHEA:19205]

Sub-pathway: dUMP from dCTP (dUTP route)
Step 2 of 2: dUTP diphosphatase (EC 3.6.1.23). Genes: dut (BIV23_29350, A0A1S2PZ89)
  dUTP + H2O = dUMP + diphosphate + H(+) [RHEA:10248]

Pathway: dUMP biosynthesis (pyrimidine metabolism) in Streptomyces monashensis.
